A KEGG organism pathway
Organism: Sedimentibacter sp. zth1 (Prokaryotes > Bacteria > other Bacillota > Sedimentibacter)
Derived from the reference map by orthology, which does not show that the pathway is active here.

## Interactions and regulation (reference wiring, genes placed by orthology)
  Key: -> activation, -| inhibition, => induced expression, =| repressed expression, --- binding, -+- dissociation, ..> indirect effect, -/- lost interaction, ... state change.
  Sodium cation is linked to the complex of JYG23_03470 [natA] + JYG23_03465 [natB] (relation type not given)
  Spermidine/Putrescine is linked to the complex of JYG23_06635 [potA] + JYG23_06640 [potB] + JYG23_06645 [potC] + JYG23_06650 [potD] (relation type not given)
  Fe3+ is linked to the complex of JYG23_11280 [afuC] + JYG23_11285 [afuB] + JYG23_11275 [afuA] (relation type not given)
  Ciprofloxacin/Norfloxacin/Moxifloxacin is linked to the complex of JYG23_09150 [fluoroquinolone transport system ATP-binding protein] + JYG23_09145 [fluoroquinolone transport system permease protein] + JYG23_09140 [fluoroquinolone transport system permease protein] (relation type not given)
  Maltose/Maltodextrin is linked to ugpC (relation type not given)
  Betaine/Choline/L-Proline is linked to the complex of JYG23_01205 [opuA] + JYG23_01210 [opuC] (relation type not given)
  Galactose oligosaccharide/Cyclomaltodextrin/Maltodextrin is linked to ugpC (relation type not given)
  Bacitracin is linked to the complex of JYG23_10100 [braD] + JYG23_10095 [braE] (relation type not given)
  Melibiose/Raffinose/Isomaltotriose is linked to ugpC (relation type not given)
  Mannitol/D-Sorbitol is linked to ugpC (relation type not given)
  Sucrose/Maltose/alpha,alpha-Trehalose is linked to ugpC (relation type not given)
  Oligopeptide is linked to the complex of JYG23_01490 [oppF]/JYG23_05220 [oppF]/JYG23_08325 [oppF] + JYG23_01485 [oppD]/JYG23_05225 [oppD]/JYG23_08330 [oppD] + JYG23_01480 [oppC]/JYG23_05235 [oppC]/JYG23_08335 [oppC] + JYG23_01475 [oppB]/JYG23_05240 [oppB]/JYG23_08340 [oppB] + JYG23_01470 [oppA]/JYG23_05245 [oppA]/JYG23_08320 [oppA] (relation type not given)
  Cellobiose is linked to ugpC (relation type not given)
  alpha-1,5-L-Arabinobiose/alpha-1,5-L-Arabinotriose/alpha-1,5-L-Arabinotetraose is linked to ugpC (relation type not given)
  Chitobiose is linked to ugpC (relation type not given)
  D-Glucose/D-Mannose is linked to ugpC (relation type not given)
  Adenosine/Inosine/Uridine is linked to the complex of JYG23_04855 [bmpA]/JYG23_09620 [bmpA] + JYG23_04840 [nupC]/JYG23_09605 [nupC] + JYG23_04850 [nupA]/JYG23_09615 [nupA] + JYG23_04845 [nupB]/JYG23_09610 [nupB] (relation type not given)
  Zinc cation is linked to the complex of JYG23_14530 [znuC] + JYG23_14535 [znuB] + JYG23_14525 [znuA] (relation type not given)
  Biotin is linked to JYG23_09650 [bioY] (relation type not given)
  Biotin is linked to the complex of JYG23_00710 [ecfT]/JYG23_09095 [ecfT] + JYG23_00700 [ecfA1] + JYG23_09650 [bioY] + JYG23_00705 [ecfA2] (relation type not given)

## Genes
  JYG23_11275: extracellular solute-binding protein [K02012]
  JYG23_11285: iron ABC transporter permease [K02011]
  JYG23_11280: ABC transporter ATP-binding protein [K02010; EC 7.2.2.7]
  JYG23_06650: spermidine/putrescine ABC transporter substrate-binding protein [K11069]
  JYG23_06645: ABC transporter permease [K11070]
  JYG23_06640: ABC transporter permease [K11071]
  JYG23_06635: ABC transporter ATP-binding protein [K11072; EC 7.6.2.11]
  JYG23_01210: ABC transporter permease subunit [K05845]
  JYG23_01205: ABC transporter ATP-binding protein [K05847; EC 7.6.2.9]
  ugpC (JYG23_09710): sn-glycerol-3-phosphate ABC transporter ATP-binding protein UgpC [K10112; EC 7.5.2.-]
  ugpC (JYG23_14655): sn-glycerol-3-phosphate ABC transporter ATP-binding protein UgpC [K10112; EC 7.5.2.-]
  JYG23_04855: BMP family ABC transporter substrate-binding protein [K07335]
  JYG23_09620: BMP family ABC transporter substrate-binding protein [K07335]
  JYG23_04845: ABC transporter permease [K23535]
  JYG23_09610: ABC transporter permease [K23535]
  JYG23_04840: ABC transporter permease [K23536]
  JYG23_09605: ABC transporter permease [K23536]
  JYG23_04850: ABC transporter ATP-binding protein [K23537]
  JYG23_09615: ABC transporter ATP-binding protein [K23537]
  JYG23_01470: peptide ABC transporter substrate-binding protein [K15580]
  JYG23_05245: hypothetical protein [K15580]
  JYG23_08320: peptide ABC transporter substrate-binding protein [K15580]
  JYG23_01475: ABC transporter permease [K15581]
  JYG23_05240: ABC transporter permease [K15581]
  JYG23_08340: ABC transporter permease [K15581]
  JYG23_01480: ABC transporter permease [K15582]
  JYG23_05235: ABC transporter permease [K15582]
  JYG23_08335: ABC transporter permease [K15582]
  JYG23_01485: ABC transporter ATP-binding protein [K15583]
  JYG23_05225: ATP-binding cassette domain-containing protein [K15583]
  JYG23_08330: ABC transporter ATP-binding protein [K15583]
  JYG23_01490: ATP-binding cassette domain-containing protein [K10823]
  JYG23_05220: ATP-binding cassette domain-containing protein [K10823]
  JYG23_08325: dipeptide ABC transporter ATP-binding protein [K10823]
  JYG23_14525: zinc ABC transporter substrate-binding protein [K09815]
  JYG23_14535: metal ABC transporter permease [K09816]
  JYG23_14530: ABC transporter ATP-binding protein [K09817; EC 7.2.2.20]
  JYG23_09650: biotin transporter BioY [K03523]
  JYG23_00710: energy-coupling factor transporter transmembrane protein EcfT [K16785]
  JYG23_09095: energy-coupling factor transporter transmembrane protein EcfT [K16785]
  JYG23_00700: energy-coupling factor transporter ATPase [K16786; EC 7.-.-.-]
  JYG23_00705: energy-coupling factor transporter ATPase [K16787; EC 7.-.-.-]
  JYG23_03465: ABC transporter permease [K09696]
  JYG23_03470: ABC transporter ATP-binding protein [K09697; EC 7.2.2.4]
  JYG23_09140: ABC transporter permease [K16905]
  JYG23_09145: ABC transporter permease [K16906]
  JYG23_09150: ABC transporter ATP-binding protein [K16907; EC 7.6.2.-]
  JYG23_10095: FtsX-like permease family protein [K19084]
  JYG23_10100: ABC transporter ATP-binding protein [K19083]
  JYG23_01315: ABC transporter permease [K09811]
  ftsE (JYG23_01310): cell division ATP-binding protein FtsE [K09812]
  JYG23_10785: hypothetical protein [K16919]
  JYG23_10790: ABC transporter ATP-binding protein [K16921]
  JYG23_04825: ABC transporter ATP-binding protein [K18889]
  JYG23_07170: ABC transporter ATP-binding protein [K18889]
  JYG23_04820: ABC transporter ATP-binding protein [K18890]
  JYG23_07165: ABC transporter ATP-binding protein [K18890]
  JYG23_10555: ABC transporter ATP-binding protein [K18890]
  JYG23_09860: ABC transporter ATP-binding protein [K24821]
  JYG23_03190: ABC transporter ATP-binding protein [K18887]
  JYG23_03195: ABC transporter ATP-binding protein [K18888]
  abc-f (JYG23_04675): ABC-F type ribosomal protection protein [K19350]
  JYG23_10530: ABC-F family ATP-binding cassette domain-containing protein [K19350]

The pathway described above: ABC transporters - Sedimentibacter sp. zth1
KEGG pathway sedz02010
Class: Environmental Information Processing > Membrane transport
